Lipoprotein biosynthesis (signal peptide cleavage) in Methylobacterium variabile

Class: Protein modification. Proteins placed by automatic annotation (unreviewed entries).

Other members. Genes: lspA (VQ02_29535, A0A0J6S2X7), lspA (VQ02_22665, A0A0J6SGS7), lspA (VQ02_01175, A0A0J6T6C2)
